EMBL GEMs Pedobacter psychrophilus CCM 8644: Methylglyoxal Metabolism
Organism: Pedobacter psychrophilus CCM 8644
4 reactions and 6 genes.
The model file names no subsystems; reactions are grouped by the subsystem or pathway that their identifiers have in BiGG, VMH, KEGG or MetaCyc, so a group may be only a fragment of its pathway.

1. Methylglyoxal synthase (MGSA), EC 4.2.3.3
   Dihydroxyacetone phosphate -> Methylglyoxal + Phosphate  (cytosol)
   Genes: WP_068822494.1 (can also be spontaneous)

2. Aldose reductase (methylglyoxal) (ALR2), EC 1.1.1.-
   H+ + Methylglyoxal + NADPH -> Acetol + NADP+  (cytosol)
   Genes: WP_068821365.1 or WP_068822061.1

3. Lactoylglutathione lyase (LGTHL), EC 4.4.1.5
   Reduced glutathione + Methylglyoxal -> (R)-S-Lactoylglutathione  (cytosol)
   Genes: WP_068821548.1 or WP_068821902.1

4. Hydroxyacylglutathione hydrolase (GLYOX), EC 3.1.2.6
   H2O + (R)-S-Lactoylglutathione -> Reduced glutathione + H+ + D-Lactate  (cytosol)
   Genes: WP_068823077.1

Genes: WP_068821365.1, WP_068822061.1, WP_068823077.1, WP_068821548.1, WP_068821902.1, WP_068822494.1